Glutathione biosynthesis in Apis cerana cerana

Class: Sulfur metabolism. Proteins placed by automatic annotation (unreviewed entries).

Sub-pathway: glutathione from L-cysteine and L-glutamate
Step 1 of 2: glutamate--cysteine ligase (EC 6.3.2.2). Genes: APICC_08760 (A0A2A3E5I3)
  L-cysteine + L-glutamate + ATP = gamma-L-glutamyl-L-cysteine + ADP + phosphate + H(+) [RHEA:13285]
Step 2 of 2: glutathione synthase (EC 6.3.2.3). Genes: APICC_10066 (A0A2A3EGP6)
  gamma-L-glutamyl-L-cysteine + glycine + ATP = glutathione + ADP + phosphate + H(+) [RHEA:13557]
Step 2 of 2: glutathione synthase (EC 6.3.2.3). Genes: APICC_02199 (A0A2A3EKR3)
  gamma-L-glutamyl-L-cysteine + glycine + ATP = glutathione + ADP + phosphate + H(+) [RHEA:13557]
  gamma-L-glutamyl-(2S)-2-aminobutanoate + glycine + ATP = ophthalmate + ADP + phosphate + H(+) [RHEA:72075]

Not placed at a step:
Other members. Genes: APICC_04537 (A0A2A3EH01)
